UDP-alpha-D-glucuronate biosynthesis in Nostoc flagelliforme CCNUN1

Class: Nucleotide-sugar biosynthesis. Proteins placed by automatic annotation (unreviewed entries).

Sub-pathway: UDP-alpha-D-glucuronate from UDP-alpha-D-glucose
Step 1 of 1: UDP-glucose 6-dehydrogenase (EC 1.1.1.22). Genes: COO91_02665 (A0A2K8SMQ4)
  UDP-alpha-D-glucose + 2 NAD(+) + H2O = UDP-alpha-D-glucuronate + 2 NADH + 3 H(+) [RHEA:23596]
